# Steroid biosynthesis - Virgibacillus sp. 6R
KEGG pathway vig00100
Organism: Virgibacillus sp. 6R (Prokaryotes > Bacteria > Bacilli > Virgibacillus)
Derived from the reference map by orthology, which does not show that the pathway is active here.
Class: Metabolism > Lipid metabolism

Reactions:
  trans,trans-Farnesyl diphosphate => Presqualene diphosphate. 2 trans,trans-Farnesyl diphosphate <=> Diphosphate + Presqualene diphosphate (R00702, EC 2.5.1.21). Catalysed by farnesyl-diphosphate farnesyltransferase: BKP57_13845.
  Presqualene diphosphate => Squalene. Presqualene diphosphate + NADPH + H+ <=> Diphosphate + Squalene + NADP+ (R02872, EC 2.5.1.21). Catalysed by farnesyl-diphosphate farnesyltransferase: BKP57_13845.
